Phospholipid metabolism in Rodentibacter rarus

Class: Lipid metabolism. Proteins placed by automatic annotation (unreviewed entries).

Member: acyl phosphate:glycerol-3-phosphate acyltransferase (EC 2.3.1.275). Genes: plsY (BKK50_06320, A0A1V3IL54)
  an acyl phosphate + sn-glycerol 3-phosphate = a 1-acyl-sn-glycero-3-phosphate + phosphate [RHEA:34075]
Member: phosphate acyltransferase (EC 2.3.1.274). Genes: plsX (BKK50_11745, A0A1V3IDW7)
  a fatty acyl-[ACP] + phosphate = an acyl phosphate + holo-[ACP] [RHEA:42292]
